Carotenoid biosynthesis - Devosia salina
KEGG pathway dsal00906
Organism: Devosia salina (Prokaryotes > Bacteria > Alphaproteobacteria > Devosia)
The steps and any description are KEGG's general ones. This genome's genes are matched to them by orthology.
Class: Metabolism > Metabolism of terpenoids and polyketides

[Reactions]
Geranylgeranyl diphosphate => Prephytoene diphosphate. 2 Geranylgeranyl diphosphate <=> Diphosphate + Prephytoene diphosphate (R02065, EC 2.5.1.32). Catalysed by 15-cis-phytoene synthase: K1X15_06990.
Prephytoene diphosphate => 15-cis-Phytoene. Prephytoene diphosphate <=> Diphosphate + 15-cis-Phytoene (R04218, EC 2.5.1.32). Catalysed by 15-cis-phytoene synthase: K1X15_06990.
Prephytoene diphosphate => 15-cis-Phytoene. Prephytoene diphosphate <=> all-trans-Phytoene + Diphosphate (R07270, EC 2.5.1.32). Catalysed by 15-cis-phytoene synthase: K1X15_06990.
